One subsystem of EMBL GEMs Henriciella marina DSM 19595, a genome-scale metabolic model of Henriciella marina DSM 19595: 45 reactions and 27 genes.
The model file names no subsystems; reactions are grouped by the subsystem or pathway that their identifiers have in BiGG, VMH, KEGG or MetaCyc, so a group may be only a fragment of its pathway.

- H+ [extracellular space] + 2-Phosphoglycolate [extracellular space] <-> 2-Phosphoglycolate [cytosol] + H+ [cytosol]. 2 Phosphoglycolate transport inout via proton symport, no gene assigned.
- Putrescine [cytosol] + Agmatine [periplasm] <-> Agmatine [cytosol] + Putrescine [periplasm]. Agmatine/putrescine antiporter (periplasm), encoded by WP_018146969.1.
- L-Arabinose [extracellular space] + H+ [extracellular space] <-> L-Arabinose [cytosol] + H+ [cytosol]. L-arabinose transport via proton symport, encoded by WP_018146733.1.
- L-Aspartate [extracellular space] + H+ [extracellular space] <-> L-Aspartate [cytosol] + H+ [cytosol]. L aspartate reversible transport via proton symport, encoded by WP_018149121.1.
- Cadmium [cytosol] + H+ [extracellular space] + Potassium [extracellular space] -> H+ [cytosol] + Potassium [cytosol] + Cadmium [extracellular space]. Cadminum transport out via antiport, encoded by WP_018149438.1.
- ATP [cytosol] + H2O [cytosol] + Choline [extracellular space] -> ADP [cytosol] + Choline [cytosol] + H+ [cytosol] + Phosphate [cytosol]. Choline transport via ABC system, encoded by WP_018147943.1 and WP_018147944.1.
- ATP [cytosol] + H2O [cytosol] + Choline sulfate [extracellular space] -> ADP [cytosol] + H+ [cytosol] + Phosphate [cytosol] + Choline sulfate [cytosol]. Choline sulfate transport in via ABC system, no gene assigned.
- Citrate [extracellular space] + H+ [extracellular space] + Nickel [extracellular space] -> Citrate [cytosol] + H+ [cytosol] + Nickel [cytosol]. Citrate transport in via Ni complex, no gene assigned.
- ATP [cytosol] + Cu2+ [cytosol] + H2O [cytosol] -> ADP [cytosol] + H+ [cytosol] + Phosphate [cytosol] + Cu2+ [extracellular space]. Copper export via ATPase (EC 3.6.3.4), encoded by WP_018149426.1 or WP_026180823.1.
- Cytidine [extracellular space] + H+ [extracellular space] -> Cytidine [cytosol] + H+ [cytosol]. Cytidine transport in via proton symport, encoded by WP_018147066.1.
- H+ [extracellular space] + Diacetyl [cytosol] -> H+ [cytosol] + Diacetyl [extracellular space]. Diacetyl transport out via proton antiport, no gene assigned.
- D-Alanine [extracellular space] + H+ [extracellular space] <-> D-Alanine [cytosol] + H+ [cytosol]. D-alanine transport via proton symport, encoded by WP_018148052.1 or WP_018149051.1.
- Dodecanoate (n-C12:0) [periplasm] + H+ [periplasm] -> Dodecanoate (n-C12:0) [cytosol] + H+ [cytosol]. Dodecanoate transport via proton symport, encoded by WP_018149626.1.
- H+ [extracellular space] + Dextrin [extracellular space] -> H+ [cytosol] + Dextrin [cytosol]. Dextrin transport in via proton symport, no gene assigned.
- H+ [extracellular space] + D-Serine [extracellular space] <-> H+ [cytosol] + D-Serine [cytosol]. D-serine transport via proton symport, encoded by WP_018149051.1.
- ATP [cytosol] + H2O [cytosol] + 2 Citrate [extracellular space] + Fe3+ [extracellular space] -> ADP [cytosol] + 2 Citrate [cytosol] + Fe3+ [cytosol] + H+ [cytosol] + Phosphate [cytosol]. Iron  III  dicitrate transport via ABC system, encoded by WP_083910972.1.
- Phosphoenolpyruvate [cytosol] + D-Fructose [extracellular space] -> D-Fructose 1-phosphate [cytosol] + Pyruvate [cytosol]. D-fructose transport via PEP:Pyr PTS, encoded by WP_018148371.1.
- D-Galacturonate [extracellular space] + H+ [extracellular space] <-> D-Galacturonate [cytosol] + H+ [cytosol]. D-galacturonate transport via proton symport, reversible, encoded by WP_018146823.1.
- D-Glucuronate [extracellular space] + H+ [extracellular space] <-> D-Glucuronate [cytosol] + H+ [cytosol]. D-glucuronate transport via proton symport, reversible, encoded by WP_018146823.1.
- L-Glutamate [extracellular space] + H+ [extracellular space] <-> L-Glutamate [cytosol] + H+ [cytosol]. L glutamate transport via proton symport  reversible, encoded by WP_018149121.1.
- L-Glutamate [extracellular space] + Sodium [extracellular space] -> L-Glutamate [cytosol] + Sodium [cytosol]. Na+/glutamate symport, encoded by WP_018149121.1.
- ATP [cytosol] + H2O [cytosol] + Glycine betaine [extracellular space] -> ADP [cytosol] + Glycine betaine [cytosol] + H+ [cytosol] + Phosphate [cytosol]. Glycine betaine transport via ABC system, encoded by WP_018147943.1 and WP_018147944.1.
- Glycine betaine [extracellular space] + H+ [extracellular space] <-> Glycine betaine [cytosol] + H+ [cytosol]. Glycine betaine transport via proton symport, reversible, encoded by WP_018147739.1.
- H+ [periplasm] + Hexadecanoate (n-C16:0) [periplasm] -> H+ [cytosol] + Hexadecanoate (n-C16:0) [cytosol]. Hexadecanoate transport via proton symport, encoded by WP_018149387.1.
- ATP [cytosol] + H2O [cytosol] + Hexanesulfonate [extracellular space] -> ADP [cytosol] + H+ [cytosol] + Phosphate [cytosol] + Hexanesulfonate [cytosol]. Hexanesulfonate transport via ABC system, no gene assigned.
- H+ [extracellular space] + L-Histidine [extracellular space] <-> H+ [cytosol] + L-Histidine [cytosol]. L histidine reversible transport via proton symport, encoded by WP_018149424.1.
- Potassium [extracellular space] -> Potassium [cytosol]. Potassium transport via uniport (facilitated diffusion), encoded by WP_018148307.1.
- L-Lactate [cytosol] + Sodium [cytosol] + 2 H+ [extracellular space] + L-Malate [extracellular space] -> 2 H+ [cytosol] + L-Malate [cytosol] + L-Lactate [extracellular space] + Sodium [extracellular space]. Malate HNa lactate antiporter, encoded by WP_018147896.1.
- ATP [cytosol] + H2O [cytosol] + Maltoheptaose [extracellular space] -> ADP [cytosol] + H+ [cytosol] + Maltoheptaose [cytosol] + Phosphate [cytosol]. MALTHPabc, no gene assigned.
- H+ [extracellular space] + D-Mannose 6-phosphate [extracellular space] <-> H+ [cytosol] + D-Mannose 6-phosphate [cytosol]. MAN6P transport inout via proton symport, no gene assigned.
- Magnesium [extracellular space] -> Magnesium [cytosol]. Magnesium transport in/out via permease (no H+), encoded by WP_018146685.1 or WP_018147617.1.
- H+ [periplasm] + Ammonium [periplasm] -> H+ [cytosol] + Ammonium [cytosol]. Ammonia ireversible transport (periplasm), encoded by WP_018148736.1.
- H+ [periplasm] + Undecaprenyl diphosphate galactose-rhamnose-mannose-abequose-acetyl [cytosol] -> H+ [cytosol] + Undecaprenyl diphosphate galactose-rhamnose-mannose-abequose-acetyl [periplasm]. O-antigen unit (O5) translocase, no gene assigned.
- Undecaprenyl diphosphate galactose-rhamnose-mannose-abequose-acetyl [periplasm] -> Undecaprenyl diphosphate galactose-rhamnose-mannose-abequose-acetyl [extracellular space]. O-antigen unit (O5) translocase, no gene assigned.
- H+ [periplasm] + Octadecanoate (n-C18:0) [periplasm] -> H+ [cytosol] + Octadecanoate (n-C18:0) [cytosol]. Octadecanoate transport via proton symport, encoded by WP_018149300.1.
- H+ [periplasm] + Octadecenoate (n-C18:1) [periplasm] -> H+ [cytosol] + Octadecenoate (n-C18:1) [cytosol]. Octadecenoate transport via proton symport, encoded by WP_018149300.1.
- Phthiocerol dimycocerosate A (Mtb) [cytosol] -> Phthiocerol dimycocerosate A (Mtb) [extracellular space]. Pdima translocase, no gene assigned.
- ATP [cytosol] + H2O [cytosol] + Phosphate [extracellular space] -> ADP [cytosol] + H+ [cytosol] + 2 Phosphate [cytosol]. Phosphate transport via ABC system (EC 3.6.3.27), encoded by WP_018148206.1.
- ATP [cytosol] + H2O [cytosol] + L-Proline [extracellular space] -> ADP [cytosol] + H+ [cytosol] + Phosphate [cytosol] + L-Proline [cytosol]. L-proline transport via ABC system, encoded by WP_018147943.1 and WP_018147944.1.
- H+ [extracellular space] + Sulfate [extracellular space] -> H+ [cytosol] + Sulfate [cytosol]. Sulfate transport in via proton symport, encoded by WP_018147765.1 or WP_018149484.1.
- ATP [cytosol] + H2O [cytosol] + Spermidine [extracellular space] -> ADP [cytosol] + H+ [cytosol] + Phosphate [cytosol] + Spermidine [cytosol]. Spermidine transport via ABC system (EC 3.6.3.31), no gene assigned.
- Sulfur [extracellular space] <-> Sulfur [cytosol]. Sulfur diffusion, spontaneous (no gene).
- H+ [extracellular space] + Thymidine [extracellular space] -> H+ [cytosol] + Thymidine [cytosol]. Thymidine transport in via proton symport, encoded by WP_018147066.1.
- H+ [periplasm] + Tetradecanoate (n-C14:0) [periplasm] -> H+ [cytosol] + Tetradecanoate (n-C14:0) [cytosol]. Tetradecanoate transport via proton symport, encoded by WP_018149626.1.
- Zinc [cytosol] + H+ [extracellular space] + Potassium [extracellular space] -> H+ [cytosol] + Potassium [cytosol] + Zinc [extracellular space]. Zinc transport out via antiport, encoded by WP_018149438.1.

Genes: WP_018146969.1, WP_018146733.1, WP_018149121.1, WP_018149438.1, WP_018147943.1, WP_018147944.1, WP_018149426.1, WP_026180823.1, WP_018147066.1, WP_018148052.1, WP_018149051.1, WP_018149626.1, WP_083910972.1, WP_018148371.1, WP_018146823.1, WP_018147739.1, WP_018149387.1, WP_018149424.1, WP_018148307.1, WP_018147896.1, WP_018146685.1, WP_018147617.1, WP_018148736.1, WP_018149300.1, WP_018148206.1, WP_018147765.1, WP_018149484.1

Subsystem: Transport